# Cysteine and methionine metabolism - Streptococcus ruminantium
KEGG pathway srq00270
Organism: Streptococcus ruminantium (Prokaryotes > Bacteria > Bacilli > Streptococcus)
Derived from the reference map by orthology, which does not show that the pathway is active here.
Class: Metabolism > Amino acid metabolism

[Cysteine biosynthesis, serine => cysteine (module M00021, complete in this genome)]
1. L-Serine <=> O-Acetyl-L-serine. L-Serine + Acetyl-CoA <=> O-Acetyl-L-serine + CoA (R00586, EC 2.3.1.30). Catalysed by serine O-acetyltransferase: SR187_8815.
2. O-Acetyl-L-serine + Hydrogen sulfide => L-Cysteine. O-Acetyl-L-serine + Hydrogen sulfide <=> L-Cysteine + Acetate (R00897, EC 2.5.1.47). Catalysed by cysteine synthase: SR187_2060.

[Methionine biosynthesis, aspartate => homoserine => methionine (module M00017, partly present)]
1. L-Aspartate => 4-Phospho-L-aspartate. ATP + L-Aspartate <=> ADP + 4-Phospho-L-aspartate (R00480, EC 2.7.2.4). Catalysed by aspartate kinase: SR187_8120.
2. 4-Phospho-L-aspartate => L-Aspartate 4-semialdehyde. L-Aspartate 4-semialdehyde + Orthophosphate + NADP+ <=> 4-Phospho-L-aspartate + NADPH + H+ (R02291, EC 1.2.1.11). Catalysed by aspartate-semialdehyde dehydrogenase: SR187_5605.
3. L-Aspartate 4-semialdehyde <=> L-Homoserine. L-Homoserine + NAD+ <=> L-Aspartate 4-semialdehyde + NADH + H+ (R01773, EC 1.1.1.3). Catalysed by homoserine dehydrogenase: SR187_5350. Alternatively: L-Homoserine + NADP+ <=> L-Aspartate 4-semialdehyde + NADPH + H+ (R01775, EC 1.1.1.3). Catalysed by homoserine dehydrogenase: SR187_5350.
4. L-Homoserine <=> O-Succinyl-L-homoserine. Succinyl-CoA + L-Homoserine <=> CoA + O-Succinyl-L-homoserine (R01777, EC 2.3.1.46). Catalysed by homoserine O-succinyltransferase/O-acetyltransferase: SR187_6345.
5. O-Succinyl-L-homoserine => L-Cystathionine. O-Succinyl-L-homoserine + L-Cysteine <=> L-Cystathionine + Succinate (R03260, EC 2.5.1.48). Catalysed by cystathionine gamma-synthase: SR187_3105.
6. From the product of step 3: L-Homoserine => O-Phospho-L-homoserine. ATP + L-Homoserine <=> ADP + O-Phospho-L-homoserine (R01771, EC 2.7.1.39). Catalysed by homoserine kinase: SR187_5345.
7. O-Phospho-L-homoserine => L-Cystathionine. Reaction R13363. No gene is listed for this step.
8. L-Cystathionine => L-Homocysteine. L-Cystathionine + H2O <=> L-Homocysteine + Ammonia + Pyruvate (R01286, EC 4.4.1.13). Catalysed by cysteine-S-conjugate beta-lyase: SR187_3110.
9. L-Homocysteine => L-Methionine. Reaction R00946 or R04405. No gene is listed for this step.

[Cysteine biosynthesis, methionine => cysteine (module M00609, partly present)]
1. L-Methionine => S-Adenosyl-L-methionine. Orthophosphate + Diphosphate + S-Adenosyl-L-methionine <=> ATP + L-Methionine + H2O (R00177, EC 2.5.1.6). Catalysed by S-adenosylmethionine synthetase: SR187_2620.
2. S-Adenosyl-L-methionine => S-Adenosyl-L-homocysteine. Reaction R10404. No gene is listed for this step.
3. S-Adenosyl-L-homocysteine => S-Ribosyl-L-homocysteine. S-Adenosyl-L-homocysteine + H2O <=> S-Ribosyl-L-homocysteine + Adenine (R00194, EC 3.2.2.9). Catalysed by adenosylhomocysteine nucleosidase: SR187_2800.
4. S-Ribosyl-L-homocysteine => L-Homocysteine. S-Ribosyl-L-homocysteine <=> (S)-4,5-Dihydroxypentane-2,3-dione + L-Homocysteine (R01291, EC 4.4.1.21). Catalysed by S-ribosylhomocysteine lyase: SR187_1975.
5. L-Homocysteine => L-Cystathionine. Reaction R10305. No gene is listed for this step.
6. L-Cystathionine <=> L-Cysteine. Reaction R01001. No gene is listed for this step.

[Further reactions]
- S-Adenosylmethioninamine => 5'-Methylthioadenosine. S-Adenosylmethioninamine + Putrescine <=> 5'-Methylthioadenosine + Spermidine (R01920, EC 2.5.1.16). Catalysed by spermidine synthase: SR187_3830.
- 5'-Methylthioadenosine => 5-Methylthio-D-ribose. 5'-Methylthioadenosine + H2O <=> Adenine + 5-Methylthio-D-ribose (R01401, EC 3.2.2.9). Catalysed by adenosylhomocysteine nucleosidase: SR187_2800.
- S-Adenosyl-L-methionine => S-Adenosyl-L-homocysteine. S-Adenosyl-L-methionine + DNA cytosine <=> S-Adenosyl-L-homocysteine + 5-Methylcytosine in DNA (R04858, EC 2.1.1.37). Catalysed by DNA (cytosine-5)-methyltransferase 1: SR187_4650, SR187_2280, SR187_2300.
- L-Homoserine => O-Acetyl-L-homoserine. Acetyl-CoA + L-Homoserine <=> CoA + O-Acetyl-L-homoserine (R01776, EC 2.3.1.31). Catalysed by homoserine O-succinyltransferase/O-acetyltransferase: SR187_6345.
- O-Acetyl-L-homoserine => L-Homocysteine. O-Acetyl-L-homoserine + Thiosulfate + Thioredoxin + H+ <=> L-Homocysteine + Sulfite + Thioredoxin disulfide + Acetate (R02026). Catalysed by cystathionine gamma-synthase: SR187_3105.
- O-Acetyl-L-homoserine => L-Cystathionine. O-Acetyl-L-homoserine + L-Cysteine <=> L-Cystathionine + Acetate (R03217, EC 2.5.1.48). Catalysed by cystathionine gamma-synthase: SR187_3105.
- O-Succinyl-L-homoserine => 2-Oxobutanoate. O-Succinyl-L-homoserine + H2O <=> 2-Oxobutanoate + Succinate + Ammonia (R00999, EC 2.5.1.48). Catalysed by cystathionine gamma-synthase: SR187_3105.
- 2-Oxobutanoate <=> (S)-2-Aminobutanoate. (S)-2-Aminobutanoate + 2-Oxoglutarate <=> 2-Oxobutanoate + L-Glutamate (R10991, EC 2.6.1.42). Catalysed by branched-chain amino acid aminotransferase: SR187_5495.
- (S)-2-Aminobutanoate => gamma-L-Glutamyl-L-2-aminobutyrate. ATP + L-Glutamate + (S)-2-Aminobutanoate <=> ADP + Orthophosphate + gamma-L-Glutamyl-L-2-aminobutyrate (R10993, EC 6.3.2.2). Catalysed by glutamate---cysteine ligase: gshB (SR187_8970).
- O-Succinyl-L-homoserine => L-Homocysteine. O-Succinyl-L-homoserine + Hydrogen sulfide <=> L-Homocysteine + Succinate (R01288, EC 2.5.1.48). Catalysed by cystathionine gamma-synthase: SR187_3105.
- L-Cysteine <=> Pyruvate. L-Cysteine + H2O <=> Hydrogen sulfide + Pyruvate + Ammonia (R00782, EC 4.4.1.13). Catalysed by cysteine-S-conjugate beta-lyase: SR187_3110.
- Mercaptopyruvate => 3-Mercaptolactate. 3-Mercaptolactate + NAD+ <=> Mercaptopyruvate + NADH + H+ (R03104, EC 1.1.1.27). Catalysed by L-lactate dehydrogenase: SR187_4215.
- L-Cystine => Thiocysteine. L-Cystine + H2O <=> Pyruvate + Ammonia + Thiocysteine (R02408, EC 4.4.1.13). Catalysed by cysteine-S-conjugate beta-lyase: SR187_3110.
- L-Serine => Dehydroalanine. L-Serine <=> Dehydroalanine + H2O (R00590, EC 4.3.1.17). Catalysed by L-serine dehydratase: SR187_10025, SR187_10030.
- O-Phospho-L-serine <=> 3-Phosphonooxypyruvate. O-Phospho-L-serine + 2-Oxoglutarate <=> 3-Phosphonooxypyruvate + L-Glutamate (R04173, EC 2.6.1.52). Catalysed by phosphoserine aminotransferase: SR187_3200.
- 3-Phosphonooxypyruvate <=> 3-Phospho-D-glycerate. 3-Phospho-D-glycerate + NAD+ <=> 3-Phosphonooxypyruvate + NADH + H+ (R01513, EC 1.1.1.95). Catalysed by D-3-phosphoglycerate dehydrogenase / 2-oxoglutarate reductase: SR187_3210.
- O-Phospho-L-serine => L-Cysteine. O-Phospho-L-serine + Hydrogen sulfide <=> L-Cysteine + Orthophosphate (R07274, EC 2.5.1.47). Catalysed by cysteine synthase: SR187_2060.
- L-Methionine S-oxide => L-Methionine. L-Methionine + Thioredoxin disulfide + H2O <=> L-Methionine S-oxide + Thioredoxin (R02025, EC 1.8.4.14). Catalysed by L-methionine (R)-S-oxide reductase: SR187_2550.

[Modules complete in this genome]
- Cysteine biosynthesis, serine => cysteine (M00021)
